CACNB2: predicted functional interactions
Reactome functional interaction network. Organism: Homo sapiens.

- CACNB2 has a predicted functional interaction (classifier score) with CACNB1 (0.96), CACNB3 (0.97).